# Glycosaminoglycan biosynthesis - heparan sulfate / heparin - Chlorocebus sabaeus (green monkey)
KEGG pathway csab00534
Organism: Chlorocebus sabaeus (green monkey) (Eukaryotes > Animals > Mammals > Primates)
Genes are placed on KEGG's reference pathway by orthology. The organism may not use every step.
Class: Metabolism > Glycan biosynthesis and metabolism

## Glycosaminoglycan biosynthesis, linkage tetrasaccharide (module M00057, complete in this genome)
Step 1: [Protein]-L-serine => (Xyl)1 (Ser)1. UDP-D-xylose + [Protein]-L-serine <=> UDP + G00154 (R05925, EC 2.4.2.26). Catalysed by protein xylosyltransferase: XYLT1 (103228945), XYLT2 (103242938).
Step 2: (Xyl)1 (Ser)1 => (Gal)1 (Xyl)1 (Ser)1. UDP-D-galactose + G00154 <=> UDP + G00155 (R05926, EC 2.4.1.133). Catalysed by xylosylprotein 4-beta-galactosyltransferase: B4GALT7 (103245067).
Step 3: (Gal)1 (Xyl)1 (Ser)1 => (Gal)2 (Xyl)1 (Ser)1. UDP-D-galactose + G00155 <=> UDP + G00156 (R05927, EC 2.4.1.134). Catalysed by galactosylxylosylprotein 3-beta-galactosyltransferase: B3GALT6 (103225816).
Step 4: (Gal)2 (Xyl)1 (Ser)1 => (Gal)2 (GlcA)1 (Xyl)1 (Ser)1. UDP-D-glucuronate + G00156 <=> UDP + G00157 (R05928, EC 2.4.1.135). Catalysed by galactosylgalactosylxylosylprotein 3-beta-glucuronosyltransferase 3: B3GAT3 (103234006).

## Glycosaminoglycan biosynthesis, heparan sulfate backbone (module M00059, complete in this genome)
Step 1: (Gal)2 (GlcA)1 (Xyl)1 (Ser)1 => (Gal)2 (GlcA)1 (GlcNAc)1 (Xyl)1 (Ser)1. UDP-N-acetyl-D-glucosamine + G00157 <=> UDP + G00162 (R05930, EC 2.4.1.223). Catalysed by alpha-1,4-N-acetylglucosaminyltransferase EXTL2: EXTL2 (103224361); alpha-1,4-N-acetylglucosaminyltransferase EXTL3: EXTL3 (103215549).
Step 2: (Gal)2 (GlcA)1 (GlcNAc)1 (Xyl)1 (Ser)1 => (Gal)2 (GlcA)2 (GlcNAc)1 (Xyl)1 (Ser)1. UDP-D-glucuronate + G00162 <=> UDP + G00163 (R05935, EC 2.4.1.225). Catalysed by glucuronyl/N-acetylglucosaminyl transferase EXT1: EXT1 (103237338); glucuronyl/N-acetylglucosaminyl transferase EXT2: EXT2 (103236980).
Step 3: (Gal)2 (GlcA)2 (GlcNAc)1 (Xyl)1 (Ser)1 => (Gal)2 (GlcA)2 (GlcNAc)2 (Xyl)1 (Ser)1. UDP-N-acetyl-D-glucosamine + G00163 <=> UDP + G00164 (R05936, EC 2.4.1.224). Catalysed by alpha-1,4-N-acetylglucosaminyltransferase EXTL1: EXTL1 (103225338); alpha-1,4-N-acetylglucosaminyltransferase EXTL3: EXTL3.

## Further reactions
- G00164 + UDP-D-glucuronate <=> G00165 + UDP (R10138, EC 2.4.1.225). Catalysed by glucuronyl/N-acetylglucosaminyl transferase EXT1: EXT1; glucuronyl/N-acetylglucosaminyl transferase EXT2: EXT2.
- G00165 + UDP-N-acetyl-D-glucosamine <=> G13062 + UDP (R10139, EC 2.4.1.224). Catalysed by glucuronyl/N-acetylglucosaminyl transferase EXT1: EXT1; glucuronyl/N-acetylglucosaminyl transferase EXT2: EXT2.

## Other genes on the map
- NDST1 (103244797): N-deacetylase and N-sulfotransferase 1 [K02576; EC 3.5.1.-, 2.8.2.8]
- NDST2 (103215989): N-deacetylase and N-sulfotransferase 2 [K02577; EC 3.5.1.-, 2.8.2.8]
- NDST3 (103236166): N-deacetylase and N-sulfotransferase 3 [K02578; EC 3.5.1.-, 2.8.2.8]
- NDST4 (103236155): N-deacetylase and N-sulfotransferase 4 [K02579; EC 3.5.1.-, 2.8.2.8]
- GLCE (103245410): glucuronic acid epimerase [K01793; EC 5.1.3.17]
- HS2ST1 (103224493): heparan sulfate 2-O-sulfotransferase 1 [K02513; EC 2.8.2.-]
- HS6ST1 (103216864): heparan sulfate 6-O-sulfotransferase 1 [K02514; EC 2.8.2.-]
- HS6ST2 (103232579): heparan sulfate 6-O-sulfotransferase 2 [K08102; EC 2.8.2.-]
- HS6ST3 (103214683): heparan sulfate 6-O-sulfotransferase 3 [K08103; EC 2.8.2.-]
- HS3ST1 (103246360): heparan sulfate-glucosamine 3-sulfotransferase 1 [K01024; EC 2.8.2.23]
- HS3ST2 (103229688): heparan sulfate-glucosamine 3-sulfotransferase 2 [K07808; EC 2.8.2.29]
- HS3ST3A1 (103242411): heparan sulfate-glucosamine 3-sulfotransferase 3A1 [K07809; EC 2.8.2.30]
- HS3ST3B1 (103242418): heparan sulfate-glucosamine 3-sulfotransferase 3B1 [K07809; EC 2.8.2.30]
- HS3ST5 (103240530): heparan sulfate-glucosamine 3-sulfotransferase 5 [K08104; EC 2.8.2.23]

## Modules complete in this genome
- Glycosaminoglycan biosynthesis, linkage tetrasaccharide (M00057)
- Glycosaminoglycan biosynthesis, heparan sulfate backbone (M00059)
